Interaction With Cumulus Cells And The Zona Pellucida

Organism: Mus musculus
Source: Reactome R-MMU-2534343; GO: sperm-egg recognition (GO:0035036)

Inferred computationally, by protein orthology, from the curated human pathway; names of forms and residue numbers follow that pathway's proteins.

References, PMID: 20364096, 8195297

Parent pathway: Fertilization

Steps in order:

Step 1. SPAM1 Binds Hyaluronic Acid
Inputs: HUA [extracellular region] + Hyal5 [plasma membrane]
Outputs: SPAM1:Hyaluronic acid [extracellular region]
Where:
  HUA = hyaluronate
  SPAM1:Hyaluronic acid = complex of HUA, Hyal5
References, PMID: 8195297
Followed by: step 2

Step 2. Association of ADAM and B4GALT1 With ZP3
Inputs: B4galt1 [plasma membrane] + Adam Complex [plasma membrane] + Zona pellucida [extracellular region]
Outputs: Zona pellucida:B4GALT1 [extracellular region]
Where:
  Adam Complex = complex of ADAM21, ADAM20 (Adam25), ADAM30, ADAM2
  Zona pellucida = complex of ZP2, OVGP1, ZP3, ZP1, Ghost homologue of ZP4
  Zona pellucida:B4GALT1 = complex of B4galt1, Adam Complex, Zona pellucida
References, PMID: 20364096
Leads on, in another pathway, to: Acrosin Cleavage (in Acrosome Reaction and Sperm:Oocyte Membrane Binding)

Genes (10): Adam2, Adam21, Adam25, Adam30, B4galt1, Hyal5, Ovgp1, Zp1, Zp2, Zp3